Organism: Eutrema salsugineum
Source: EsalsugineumCyc enzyme list, placed on PMN pathways by enzyme name (computationally predicted pathway/genome database)

Reaction steps:
1. oleoyl-CoA + a glycerolipid <=> a [glycerolipid]-oleate + coenzyme A (EC 2.3.1.23)
   no enzyme is linked to this step in the database
2. a [glycerolipid]-oleate + 2 reduced ferredoxin [iron-sulfur] cluster + dioxygen + 2 H+ => a [glycerolipid]-linoleate + 2 oxidized ferredoxin [iron-sulfur] cluster + 2 H2O (EC 1.14.19.23)
   no enzyme is linked to this step in the database
3. a [glycerolipid]-oleate + 2 ferrocytochrome b5 + dioxygen + 2 H+ => a [glycerolipid]-linoleate + 2 ferricytochrome b5 + 2 H2O (EC 1.14.19.22)
   enzyme: oleoyl-lipid 12-desaturase, encoded by THHALV10020910M.G, THHALV10025201M.G
   follows step 1
4. a [glycerolipid]-linoleate + coenzyme A => linoleoyl-CoA + a glycerolipid (EC 2.3.1.23)
   no enzyme is linked to this step in the database
   follows step 2

Genes (2): THHALV10020910M.G, THHALV10025201M.G

The pathway described above is: linoleate biosynthesis I (plants)

Identifier: PWY-5995
Pathway class: Linoleate Biosynthesis
Linked pathways: oleoyl-CoA -> oleate biosynthesis I (plants); a [glycerolipid]-linoleate -> α-linolenate biosynthesis I (plants and red algae)
Evidence in the reference record: curator inference

Summary (from the reference record of this pathway):
Linoleate (18:2) is a polyunsaturated fatty acid that is abundant in many vegetable oils, especially safflower and sunflower oils. It is an essential dietary requirement for all mammals that lack the delta12 desaturase that produces it. Linolenate (18:3), a further desaturated form from linoleate is the precursor of plant hormone jasmonic acids. Linoleate is derived from oleate (18:1). The second double bound was inserted after oleate is attached to lipids (see glycolipid desaturation, phospholipid desaturation). As depicted here, free oleate after released from oleoyl-[acp], is activated as oleoyl-CoA. Oleoyl-CoA is then incorporated into lipids and is further desaturated to linoleoyl groups.
